Organism: Allorhizobium borbori. Proteins placed by automatic annotation (unreviewed entries).

Other members. Genes: lspA (GGQ66_000131, A0A7W6K007), lspA (GGQ66_001635, A0A7W6K0S6)

Pathway: lipoprotein biosynthesis (signal peptide cleavage) (protein modification) in Allorhizobium borbori.
